A KEGG organism pathway
Organism: Nonomuraea coxensis (Prokaryotes > Bacteria > Actinomycetota > Nonomuraea)
Projected from a reference pathway through KEGG orthologs, so not all of it need apply to this organism.

Reaction sequence 1 (genes listed for only part of it)
1) D-Glucose 1-phosphate => ADP-glucose. ATP + D-Glucose 1-phosphate <=> Diphosphate + ADP-glucose (R00948, EC 2.7.7.27). Catalysed by glucose-1-phosphate adenylyltransferase: glgC (Nocox_28180).
2) ADP-glucose => Amylose. Reaction R02421. No gene is listed for this step.
3) Amylose <=> Starch (R02110, EC 2.4.1.18). Catalysed by 1,4-alpha-glucan branching enzyme: glgB (Nocox_35435).
4) Starch => Maltodextrin. Starch + n H2O <=> (n+1) Maltodextrin (R11261, EC 3.2.1.68). Catalysed by isoamylase: glgX1 (Nocox_07735), glgX2 (Nocox_29830).
5) Maltodextrin <=> 1-alpha-D-[(1->4)-alpha-D-Glucosyl](n-1)-alpha-D-glucopyranoside (R01824, EC 5.4.99.15). Catalysed by (1->4)-alpha-D-glucan 1-alpha-D-glucosylmutase: treY (Nocox_07740).
6) 1-alpha-D-[(1->4)-alpha-D-Glucosyl](n-1)-alpha-D-glucopyranoside => alpha,alpha-Trehalose. 1-alpha-D-[(1->4)-alpha-D-Glucosyl](n-1)-alpha-D-glucopyranoside + H2O <=> alpha,alpha-Trehalose + Maltodextrin (R11256, EC 3.2.1.141). Catalysed by maltooligosyltrehalose trehalohydrolase: treZ1 (Nocox_07745), treZ2 (Nocox_23955).

Reaction sequence 2
1) Starch => D-Glucose 1-phosphate. Starch + Orthophosphate <=> Amylose + D-Glucose 1-phosphate (R02111, EC 2.4.1.1). Catalysed by glycogen phosphorylase: malP (Nocox_35410); 4-alpha-glucanotransferase: malQ (Nocox_23950).
2) D-Glucose 1-phosphate <=> D-Glucose 6-phosphate (R08639, EC 5.4.2.2). Catalysed by phosphoglucomutase: pgm (Nocox_27650).

Further reactions
- D-Glucose 1-phosphate => UDP-glucose. UTP + D-Glucose 1-phosphate <=> Diphosphate + UDP-glucose (R00289, EC 2.7.7.9). Catalysed by UTP--glucose-1-phosphate uridylyltransferase: gtaB (Nocox_37910).
- D-Glucose 1-phosphate => CDP-glucose. CTP + D-Glucose 1-phosphate <=> Diphosphate + CDP-glucose (R00956, EC 2.7.7.33). Catalysed by glucose-1-phosphate cytidylyltransferase: rfbF (Nocox_02350).
- D-Glucose => D-Glucose 6-phosphate. ATP + D-Glucose <=> ADP + D-Glucose 6-phosphate (R00299, EC 2.7.1.2). Catalysed by glucokinase: glk (Nocox_24845); glucokinase: glkA1 (Nocox_04940), glkA2 (Nocox_14800), glkA3 (Nocox_30930), nanK (Nocox_37260).
- D-Glucose 6-phosphate <=> D-Fructose 6-phosphate (R00771, EC 5.3.1.9). Catalysed by glucose-6-phosphate isomerase: pgi (Nocox_18265), Nocox_26885; glucose/mannose-6-phosphate isomerase: Nocox_06050.
- UDP-glucose + D-Glucose 6-phosphate => alpha,alpha'-Trehalose 6-phosphate. UDP-glucose + alpha-D-Glucose 6-phosphate <=> UDP + alpha,alpha'-Trehalose 6-phosphate (R02737, EC 2.4.1.15). Catalysed by trehalose 6-phosphate synthase: otsA1 (Nocox_30295), otsA2 (Nocox_39110).
- alpha,alpha'-Trehalose 6-phosphate => alpha,alpha-Trehalose. alpha,alpha'-Trehalose 6-phosphate + H2O <=> alpha,alpha-Trehalose + Orthophosphate (R02778, EC 3.1.3.12). Catalysed by trehalose 6-phosphate phosphatase: otsB (Nocox_39120).
- alpha,alpha-Trehalose => alpha,alpha'-Trehalose 6-phosphate. alpha,alpha-Trehalose + Protein N(pi)-phospho-L-histidine <=> alpha,alpha'-Trehalose 6-phosphate + Protein histidine (R02780, EC 2.7.1.201). Catalysed by sugar PTS system EIIA component: crr (Nocox_06205).
- D-Glucose 1-phosphate + ADP-glucose => alpha-Maltose 1-phosphate. ADP-glucose + D-Glucose 1-phosphate <=> ADP + alpha-Maltose 1-phosphate (R11530, EC 2.4.1.342). Catalysed by alpha-maltose-1-phosphate synthase: glgA (Nocox_28175).
- alpha-Maltose 1-phosphate => Amylose. alpha-Maltose 1-phosphate + Amylose(n) <=> Orthophosphate + Amylose(n+2) (R09994, EC 2.4.99.16). Catalysed by starch synthase (maltosyl-transferring): glgE1 (Nocox_35415).
- Cellulose => Cellobiose. Cellulose + H2O <=> Cellulose + Cellobiose (R02886, EC 3.2.1.91). Catalysed by cellulose 1,4-beta-cellobiosidase: cbhA (Nocox_40645).
- Cellobiose => D-Glucose. Cellobiose + H2O <=> 2 D-Glucose (R00306, EC 3.2.1.21). Catalysed by beta-glucosidase: bglB1 (Nocox_05230), xyl3A (Nocox_05305), bglX1 (Nocox_11995), bglB2 (Nocox_14420), bglB4 (Nocox_17785), bglX4 (Nocox_31120); beta-glucosidase: bglA2 (Nocox_07570), bglA3 (Nocox_10995), bglB3 (Nocox_17720), Nocox_26510, bglA4 (Nocox_34770).
- 6-Phospho-beta-D-glucosyl-(1,4)-D-glucose => D-Glucose 6-phosphate + D-Glucose. 6-Phospho-beta-D-glucosyl-(1,4)-D-glucose + H2O <=> D-Glucose + D-Glucose 6-phosphate (R00839, EC 3.2.1.86). Catalysed by 6-phospho-beta-glucosidase: licH1 (Nocox_19030), licH2 (Nocox_24645).
- Cellulose => Cellodextrin. Cellulose + H2O <=> Cellulose + Cellodextrin (R11307, EC 3.2.1.4). Catalysed by endoglucanase: celB (Nocox_00785), celA1 (Nocox_12185), celE (Nocox_28680), cel1 (Nocox_40450), celD3 (Nocox_40635).
- Cellodextrin => Cellobiose + D-Glucose. Cellodextrin + (n-2) H2O <=> (n-2) D-Glucose + Cellobiose (R02887, EC 3.2.1.21). Catalysed by beta-glucosidase: bglB1, xyl3A, bglX1, bglB2, bglB4, bglX4; beta-glucosidase: bglA2, bglA3, bglB3, Nocox_26510, bglA4.
- Cellodextrin <=> Cellobiose (R11308, EC 3.2.1.4, 3.2.1.91). Catalysed by endoglucanase: celB, celA1, celE, cel1, celD3; cellulose 1,4-beta-cellobiosidase: cbhA.
- Starch <=> Dextrin + Maltose (R02112, EC 3.2.1.1, 3.2.1.133). Catalysed by alpha-amylase: aml (Nocox_13565); cyclomaltodextrinase / maltogenic alpha-amylase / neopullulanase: aglB (Nocox_31115); maltose alpha-D-glucosyltransferase / alpha-amylase: treS1 (Nocox_07880), treS2 (Nocox_35420).
- Maltose => D-Glucose. Maltose + H2O <=> 2 D-Glucose (R00028, EC 3.2.1.20). Catalysed by alpha-glucosidase: treA (Nocox_07560), malL1 (Nocox_13635), malZ (Nocox_24975), malL2 (Nocox_24980), malL3 (Nocox_32315).
- Maltose <=> alpha,alpha-Trehalose (R01557, EC 5.4.99.16). Catalysed by maltose alpha-D-glucosyltransferase / alpha-amylase: treS1, treS2.
- Maltose => Maltose 6'-phosphate. Protein N(pi)-phospho-L-histidine + Maltose <=> Protein histidine + Maltose 6'-phosphate (R04111, EC 2.7.1.208). Catalysed by sugar PTS system EIIA component: crr.
- Maltose => D-Glucose + Amylose. Amylose + n D-Glucose <=> n Maltose (R05196, EC 2.4.1.25). Catalysed by 4-alpha-glucanotransferase: malQ.
- Maltose => alpha-Maltose 1-phosphate. ATP + Maltose <=> ADP + alpha-Maltose 1-phosphate (R09945, EC 2.7.1.175). Catalysed by maltokinase: mak1 (Nocox_08660), mak2 (Nocox_35425).
- Cyclomaltodextrin => Maltodextrin. Cyclomaltodextrin + H2O <=> Maltodextrin (R03122, EC 3.2.1.54). Catalysed by cyclomaltodextrinase / maltogenic alpha-amylase / neopullulanase: aglB.
- Maltodextrin => Maltose. Maltodextrin + H2O <=> Maltose (R11262, EC 3.2.1.1, 3.2.1.133). Catalysed by alpha-amylase: aml; cyclomaltodextrinase / maltogenic alpha-amylase / neopullulanase: aglB; maltose alpha-D-glucosyltransferase / alpha-amylase: treS1, treS2.
- Sucrose => D-Glucose + D-Fructose. Sucrose + H2O <=> D-Fructose + D-Glucose (R00801, EC 3.2.1.20). Catalysed by alpha-glucosidase: treA, malL1, malZ, malL2, malL3.
- D-Fructose => D-Fructose 6-phosphate. ATP + D-Fructose <=> ADP + D-Fructose 6-phosphate (R00760, EC 2.7.1.4). Catalysed by fructokinase: kdgK2 (Nocox_17940).
- beta-D-Glucoside => D-Glucose. beta-D-Glucoside + H2O <=> D-Glucose + ROH (R03527, EC 3.2.1.21). Catalysed by beta-glucosidase: bglB1, xyl3A, bglX1, bglB2, bglB4, bglX4; beta-glucosidase: bglA2, bglA3, bglB3, Nocox_26510, bglA4.

The pathway described above: Starch and sucrose metabolism - Nonomuraea coxensis
KEGG pathway ncx00500
Class: Metabolism > Carbohydrate metabolism
